Organism: Glycine max
Source: MapMan bin assignment (PLAZA 5.0)

Genes assigned to this bin (1):
- LOC100786381 (trans-cinnamate:CoA ligase, peroxisomal)

MapMan bin: Clade-specific metabolism > Brassicaceae > glucosinolate biosynthesis > secondary modifications > benzoyl-CoA ligase (BZO1)
Identifier: 30.1.1.10.5
Parent bin: Clade-specific metabolism > Brassicaceae > glucosinolate biosynthesis > secondary modifications
